# Protein homeostasis > ubiquitin-proteasome system > membrane-associated protein degradation > ER-associated protein degradation (ERAD) > substrate processing

Organism: Panicum hallii
Source: MapMan bin assignment (PLAZA 5.0)

Protein homeostasis > ubiquitin-proteasome system > membrane-associated protein degradation > ER-associated protein degradation (ERAD) > substrate processing > E4 multiubiquitination enzyme (UFD2) (1):
Pahal.9G422700

Protein homeostasis > ubiquitin-proteasome system > membrane-associated protein degradation > ER-associated protein degradation (ERAD) > substrate processing > ubiquitin-binding adaptor (UFD3) (1):
- Pahal.2G017000

Protein homeostasis > ubiquitin-proteasome system > membrane-associated protein degradation > ER-associated protein degradation (ERAD) > substrate processing > deubiquinating protease (OTU1) (1):
- Pahal.6G282800

Protein homeostasis > ubiquitin-proteasome system > membrane-associated protein degradation > ER-associated protein degradation (ERAD) > substrate processing > deglycosylating peptide:N-glycanase (PNG1) (1):
Pahal.2G378800

Identifier: 19.2.4.2.3
Parent bin: Protein homeostasis > ubiquitin-proteasome system > membrane-associated protein degradation > ER-associated protein degradation (ERAD)
Child terms with annotated genes: Protein homeostasis > ubiquitin-proteasome system > membrane-associated protein degradation > ER-associated protein degradation (ERAD) > substrate processing > E4 multiubiquitination enzyme (UFD2) (1); Protein homeostasis > ubiquitin-proteasome system > membrane-associated protein degradation > ER-associated protein degradation (ERAD) > substrate processing > ubiquitin-binding adaptor (UFD3) (1); Protein homeostasis > ubiquitin-proteasome system > membrane-associated protein degradation > ER-associated protein degradation (ERAD) > substrate processing > deubiquinating protease (OTU1) (1); Protein homeostasis > ubiquitin-proteasome system > membrane-associated protein degradation > ER-associated protein degradation (ERAD) > substrate processing > deglycosylating peptide:N-glycanase (PNG1) (1)
